Organism: Mycolicibacterium tusciae. Proteins placed by automatic annotation (unreviewed entries).

Sub-pathway: UMP from uracil
Step 1 of 1: uracil phosphoribosyltransferase (EC 2.4.2.9). Genes: upp (BST47_07970, A0A1X0JVT5)
  UMP + diphosphate = 5-phospho-alpha-D-ribose 1-diphosphate + uracil [RHEA:13017]

Pathway: UMP biosynthesis via salvage pathway (pyrimidine metabolism) in Mycolicibacterium tusciae.
